L-leucine biosynthesis in Sulfuracidifex tepidarius

Class: Amino-acid biosynthesis. Proteins placed by automatic annotation (unreviewed entries).

Sub-pathway: L-leucine from 3-methyl-2-oxobutanoate
Step 2 of 4: 3-isopropylmalate dehydratase (EC 4.2.1.33). Genes: leuD (IC006_2632, A0A510DYN4), leuC (IC006_2633, A0A510DZI9)
  (2R,3S)-3-isopropylmalate = (2S)-2-isopropylmalate [RHEA:32287]
